# Vesicle trafficking > multi-pathway trafficking regulation > vesicle tethering > HOPS/CORVET tethering complexes > component VPS16/VCL1

Organism: Beta vulgaris subsp. vulgaris
Source: MapMan bin assignment (MapMan store resource 534)

Genes assigned to this bin (1):
- bv1_012410_pksz

Identifier: 22.5.2.9.2
Parent bin: Vesicle trafficking > multi-pathway trafficking regulation > vesicle tethering > HOPS/CORVET tethering complexes
